Adenosylcobalamin biosynthesis in Ascaris lumbricoides

Class: Cofactor biosynthesis. Proteins placed by automatic annotation (unreviewed entries).

Other members. Genes: A0A0M3IQC1
